A KEGG organism pathway
Organism: Drosophila mojavensis (Eukaryotes > Animals > Insects > Diptera)
Genes are placed on KEGG's reference pathway by orthology. The organism may not use every step.

Reactions
- sn-Glycerol 3-phosphate <=> Glycerone phosphate. sn-Glycerol 3-phosphate + NAD+ <=> Glycerone phosphate + NADH + H+ (R00842, EC 1.1.1.8). Catalysed by glycerol-3-phosphate dehydrogenase (NAD+): Dmoj_GI17532, Dmoj_GI21131.
- sn-Glycerol 3-phosphate <=> Glycerone phosphate. sn-Glycerol 3-phosphate + FAD <=> Glycerone phosphate + FADH2 (R00848, EC 1.1.5.3). Catalysed by glycerol-3-phosphate dehydrogenase: Dmoj_GI17672, Dmoj_GI18998, Dmoj_GI19104.
- sn-Glycerol 3-phosphate => 1-Acyl-sn-glycerol 3-phosphate. sn-Glycerol 3-phosphate + Acyl-CoA <=> 1-Acyl-sn-glycerol 3-phosphate + CoA (R00851, EC 2.3.1.15). Catalysed by glycerol-3-phosphate O-acyltransferase 1/2: Dmoj_GI24312; glycerol-3-phosphate O-acyltransferase 3/4: Dmoj_GI18864.

Compounds on the reference map, across all species
Acyl-CoA; L-Serine; Acetaldehyde; sn-Glycerol 3-phosphate; Glycerone phosphate; Choline; Phosphatidylcholine; Ethanolamine; CDP-diacylglycerol; CDP-choline; Phosphatidylglycerol; Ethanolamine phosphate; Phosphatidylethanolamine; Phosphatidate; CDP-glycerol; CDP-ethanolamine; Choline phosphate; sn-Glycerol 1-phosphate; 1,2-Diacyl-sn-glycerol; sn-Glycero-3-phosphocholine; 1-Acyl-sn-glycerol 3-phosphate; 1-Phosphatidyl-D-myo-inositol; N-Methylethanolamine phosphate; sn-Glycero-3-phosphoethanolamine; Phosphatidyl-N-methylethanolamine; Acetylcholine; Phosphatidylserine; Acylglycerone phosphate; 1-Acylglycerophosphoinositol; L-Serine-phosphoethanolamine; Phosphatidylglycerophosphate; 2-Acyl-sn-glycerol 3-phosphate; 1-Acyl-sn-glycero-3-phosphocholine; 2-Acyl-sn-glycero-3-phosphocholine; Phosphatidyl-N-dimethylethanolamine; 1-Acyl-sn-glycero-3-phosphoethanolamine; 3-(O-Geranylgeranyl)-sn-glycerol 1-phosphate; 2,3-Bis-(O-geranylgeranyl)-sn-glycerol 1-phosphate; 2-Acyl-sn-glycero-3-phosphoethanolamine; 2-Acyl-sn-glycero-3-phosphoserine; Aminoacyl-phosphatidylglycerol; Cardiolipin; Triethanolamine; Diethanolamine; Phosphodimethylethanolamine; CDP-2,3-bis-(O-geranylgeranyl)-sn-glycerol; 1-Acyl-sn-glycero-3-phosphoserine; 1-Acyl-sn-glycero-3-phosphoglycerol; Monolysocardiolipin; Diacylglycerylhomoserine; Diacylglyceryl-N,N,N-trimethylhomoserine; 2,3-Bis-(O-geranylgeranyl)-sn-glycero-1-phospho-L-serine; 2,3-Bis-(O-phytanyl)-sn-glycerol 1-phosphate; Heptaprenylglyceryl phosphate; Heptaprenylglycerol; Diacetylheptaprenylglycerol

The pathway described above: Glycerophospholipid metabolism - Drosophila mojavensis
KEGG pathway dmo00564
Class: Metabolism > Lipid metabolism

Modules complete in this genome
- Phosphatidylcholine (PC) biosynthesis, choline => PC (M00090)
- Phosphatidylethanolamine (PE) biosynthesis, ethanolamine => PE (M00092)

Related pathways
- Glycolysis / Gluconeogenesis; Glycine, serine and threonine metabolism; Glycerolipid metabolism; Inositol phosphate metabolism; Glycosylphosphatidylinositol (GPI)-anchor biosynthesis; Ether lipid metabolism; Pyruvate metabolism
